# Xylene degradation - Lysinibacillus fusiformis
KEGG pathway lfu00622
Organism: Lysinibacillus fusiformis (Prokaryotes > Bacteria > Bacilli > Lysinibacillus)
The steps and any description are KEGG's general ones. This genome's genes are matched to them by orthology.
Class: Metabolism > Xenobiotics biodegradation and metabolism

## Reactions
* 4-Methylcatechol => 2-Hydroxy-5-methyl-cis,cis-muconic semialdehyde. 4-Methylcatechol + Oxygen <=> 2-Hydroxy-5-methyl-cis,cis-muconic semialdehyde (R05295, EC 1.13.11.2). Catalysed by catechol 2,3-dioxygenase: HR49_04155.
* 2-Hydroxy-5-methyl-cis,cis-muconate <=> 2-Oxo-5-methyl-cis-muconate (R05389, EC 5.3.2.6). Catalysed by 4-oxalocrotonate tautomerase: HR49_21245.
* 2,3-Dihydroxytoluene => 2-Hydroxy-6-keto-2,4-heptadienoate. 2,3-Dihydroxytoluene + Oxygen <=> 2-Hydroxy-6-keto-2,4-heptadienoate (R04089, EC 1.13.11.2). Catalysed by catechol 2,3-dioxygenase: HR49_04155.
